Organism: Luteimonas gilva. Proteins placed by automatic annotation (unreviewed entries).

Member: preQ1 synthase (EC 1.7.1.13). Genes: queF (FCE95_08090, A0A4U5JLP8)
  7-aminomethyl-7-carbaguanine + 2 NADP(+) = 7-cyano-7-carbaguanine + 2 NADPH + 3 H(+) [RHEA:13409]
Member: tRNA-guanosine(34) preQ1 transglycosylase (EC 2.4.2.29). Genes: tgt (FCE95_13595, A0A4V5ZQ04)
  7-aminomethyl-7-carbaguanine + guanosine(34) in tRNA = 7-aminomethyl-7-carbaguanosine(34) in tRNA + guanine [RHEA:24104]
Member: S-adenosylmethionine:tRNA ribosyltransferase-isomerase (EC 2.4.99.17). Genes: queA (FCE95_13590, A0A4U5JN34)
  7-aminomethyl-7-carbaguanosine(34) in tRNA + S-adenosyl-L-methionine = epoxyqueuosine(34) in tRNA + adenine + L-methionine + 2 H(+) [RHEA:32155]
Member: epoxyqueuosine reductase (EC 1.17.99.6). Genes: queG (FCE95_04820, A0A4U5JZA3)
  epoxyqueuosine(34) in tRNA + AH2 = queuosine(34) in tRNA + A + H2O [RHEA:32159]

Pathway: tRNA-queuosine biosynthesis (trna modification) in Luteimonas gilva.
